Organism: Arabidopsis thaliana
Source: MapMan bin assignment (PLAZA 5.0)

Condensin I/II complex (3):
- ATSMC2 (Structural maintenance of chromosomes (SMC) family protein)
- SMC2 (structural maintenance of chromosomes 2)
- SMC3 (structural maintenance of chromosome 3)

Condensin I complex (3):
AT3G57060, EMB2656, EMB2795

Condensin II complex (3):
- HEB1 (ARM repeat superfamily protein)
- HEB2 (condensin-2 complex subunit H2-like protein)
- AT4G15890 (binding protein)

MapMan bin: Cell cycle organisation > mitosis and meiosis > chromatin condensation
Identifier: 13.3.1
Parent bin: Cell cycle organisation > mitosis and meiosis
Child terms with annotated genes: Cell cycle organisation > mitosis and meiosis > chromatin condensation > condensin I/II complex (3); Cell cycle organisation > mitosis and meiosis > chromatin condensation > condensin I complex (3); Cell cycle organisation > mitosis and meiosis > chromatin condensation > condensin II complex (3)
